Organism: Cochlearius cochlearius. Proteins placed by automatic annotation (unreviewed entries).

Sub-pathway: N-acetylputrescine from putrescine
Step 1 of 1: diamine N-acetyltransferase (EC 2.3.1.57). Genes: Sat1 (COCCOC_R12511, A0A7K8PCL9)
  an alkane-alpha,omega-diamine + acetyl-CoA = an N-acetylalkane-alpha,omega-diamine + CoA + H(+) [RHEA:11116]
  spermine + acetyl-CoA = N(1)-acetylspermine + CoA + H(+) [RHEA:33099]
  spermidine + acetyl-CoA = N(1)-acetylspermidine + CoA + H(+) [RHEA:28150]

Pathway: putrescine degradation (amine and polyamine degradation) in Cochlearius cochlearius.
